A KEGG organism pathway
Organism: Leisingera aquaemixtae (Prokaryotes > Bacteria > Alphaproteobacteria > Leisingera)
Genes are placed on KEGG's reference pathway by orthology. The organism may not use every step.

Genes
* nth (R2C4_15095): endonuclease III [K10773; EC 3.2.2.-, 4.2.99.18]
* R2C4_09010: uracil-DNA glycosylase [K03648; EC 3.2.2.27]
* R2C4_18870: A/G-specific adenine glycosylase [K03575; EC 3.2.2.31]
* mutM (R2C4_17255): bifunctional DNA-formamidopyrimidine glycosylase/DNA-(apurinic or apyrimidinic site) lyase [K10563; EC 3.2.2.23, 4.2.99.18]
* R2C4_08685: DNA-3-methyladenine glycosylase 2 family protein [K01247; EC 3.2.2.21]
* R2C4_11515: DNA-3-methyladenine glycosylase I [K01246; EC 3.2.2.20]
* R2C4_13965: uracil-DNA glycosylase [K21929; EC 3.2.2.27]
* R2C4_01665: UdgX family uracil-DNA binding protein [K21929; EC 3.2.2.27]
* xth (R2C4_07040): exodeoxyribonuclease III [K01142; EC 3.1.11.2]
* R2C4_18985: exodeoxyribonuclease III [K01142; EC 3.1.11.2]
* polA (R2C4_19365): DNA polymerase I [K02335; EC 2.7.7.7]
* recJ (R2C4_05080): single-stranded-DNA-specific exonuclease RecJ [K07462; EC 3.1.-.-]
* ligA (R2C4_07865): NAD-dependent DNA ligase LigA [K01972; EC 6.5.1.2]

This pathway is Base excision repair - Leisingera aquaemixtae.
KEGG pathway laqu03410
Class: Genetic Information Processing > Replication and repair
